Hydrolases: acting on ester bonds (EC 3.1) in the metabolic network rhea_THEMA of Thermotoga maritima (strain ATCC 43589 / DSM 3109 / JCM 10099 / NBRC 100826 / MSB8)

- histidinol-phosphatase: L-histidinol + phosphate <=> L-histidinol phosphate + H2O [generic compartment 1]. Genes: TM_0804. EC 3.1.3.15
- cephalosporin-C deacetylase: deacetylcephalosporin C + H(+) + acetate <=> cephalosporin C + H2O [generic compartment 1]. Genes: TM_0077. EC 3.1.1.41
- inositol-phosphate phosphatase: myo-inositol + phosphate <=> a myo-inositol phosphate + H2O [generic compartment 1]. Genes: TM_1415. EC 3.1.3.25
- RNA 2',3'-cyclic 3'-phosphodiesterase: a 3'-end 2',3'-cyclophospho-ribonucleotide-RNA + H2O <=> a 3'-end 2'-phospho-ribonucleotide-RNA [generic compartment 1]. Genes: TM_1860. EC 3.1.4.58
- D-aminoacyl-tRNA deacylase: a tRNA + a D-alpha-amino acid <=> a D-aminoacyl-tRNA + H2O [generic compartment 1]. Genes: TM_0730. EC 3.1.1.96
- carboxylesterase: a carboxylic ester + H2O <=> an alcohol + a carboxylate [generic compartment 1]. Genes: THEMA_03040. EC 3.1.1.1
- protein-glutamate methylesterase: L-glutamyl-[protein] + methanol <=> [protein]-L-glutamate 5-O-methyl ester + H2O [generic compartment 1]. Genes: TM_0408 or TM_0903. EC 3.1.1.61
- D-aminoacyl-tRNA deacylase: glycyl-tRNA(Ala) + H2O <=> tRNA(Ala) + glycine [generic compartment 1]. Genes: TM_0730. EC 3.1.1.96
- peptidyl-tRNA hydrolase: a tRNA + an N-acyl-L-amino acid <=> an N-acyl-L-alpha-aminoacyl-tRNA + H2O [generic compartment 1]. Genes: TM_1626. EC 3.1.1.29
- 6-phosphogluconolactonase: 6-phospho-D-glucono-1,5-lactone + H2O <=> 6-phospho-D-gluconate + H(+) [generic compartment 1]. Genes: TM_1154. EC 3.1.1.31
- 2-phosphosulfolactate phosphatase: (2R)-O-phospho-3-sulfolactate + H2O <=> (2R)-3-sulfolactate + phosphate [generic compartment 1]. Genes: TM_0797. EC 3.1.3.71
- 5'-nucleotidase: a ribonucleoside + phosphate <=> a ribonucleoside 5'-phosphate + H2O [generic compartment 1]. Genes: TM_1662. EC 3.1.3.5
- fructose-bisphosphatase: beta-D-fructose 6-phosphate + phosphate <=> beta-D-fructose 1,6-bisphosphate + H2O [generic compartment 1]. Genes: TM_1415. EC 3.1.3.11
